Ubiquinone biosynthesis in Salinibacter ruber M8

Genome GCF_000090405.2 (Other_Bacteria); 2 of 9 orthologous groups present.

- AarF, Probable protein kinase of UbiI (COG0661): SRM_RS05925 (WP_013061522.1, 447 aa), SRM_RS14870 (WP_013062837.1, 610 aa)
- UbiG, 2-polyprenyl-6-hydroxyphenol methylase (COG2227; EC 2.1.1.222): SRM_RS03675 (WP_043551906.1, 285 aa), SRM_RS06270 (WP_011403756.1, 297 aa), SRM_RS10050 (WP_013062196.1, 190 aa), SRM_RS11315 (WP_231847111.1, 206 aa), SRM_RS16075 (WP_013062633.1, 244 aa)
  a 3-(all-trans-polyprenyl)benzene-1,2-diol + S-adenosyl-L-methionine = a 2-methoxy-6-(all-trans-polyprenyl)phenol + S-adenosyl-L-homocysteine + H(+)
Not found in this genome: UbiC (COG3161), UbiA (COG0382), UbiD (COG0043), UbiX (COG0163), UbiH (COG0654), COQ7 (COG2941), COQ4 (COG5031)
